Fatty acid biosynthesis in Kosakonia oryzendophytica

Class: Lipid metabolism. Proteins placed by automatic annotation (unreviewed entries).

Member: enoyl-[acyl-carrier-protein] reductase (NADH) (EC 1.3.1.9). Genes: GA0061071_10597 (A0A1C4BJ81)
  a 2,3-saturated acyl-[ACP] + NAD(+) = a (2E)-enoyl-[ACP] + NADH + H(+) [RHEA:10240]
Member: beta-ketoacyl-[acyl-carrier-protein] synthase III (EC 2.3.1.180). Genes: fabH (GA0061071_11040, A0A1C4D351)
  malonyl-[ACP] + acetyl-CoA + H(+) = 3-oxobutanoyl-[ACP] + CO2 + CoA [RHEA:12080]
Member: 3-hydroxyacyl-[acyl-carrier-protein] dehydratase (EC 4.2.1.59); trans-2-decenoyl-[acyl-carrier-protein] isomerase (EC 5.3.3.14). Genes: fabA (GA0061071_110152, A0A1C4D793)
  a (3R)-hydroxyacyl-[ACP] = a (2E)-enoyl-[ACP] + H2O [RHEA:13097]
  (3R)-hydroxydecanoyl-[ACP] = (2E)-decenoyl-[ACP] + H2O [RHEA:41860]
  (2E)-decenoyl-[ACP] = (3Z)-decenoyl-[ACP] [RHEA:23568]
Member: 3-oxoacyl-[acyl-carrier-protein] reductase (EC 1.1.1.100). Genes: GA0061071_11038 (A0A1C4D365)
  a (3R)-hydroxyacyl-[ACP] + NADP(+) = a 3-oxoacyl-[ACP] + NADPH + H(+) [RHEA:17397]
Member: beta-ketoacyl-[acyl-carrier-protein] synthase I (EC 2.3.1.41). Genes: GA0061071_101408 (A0A1C3Z6X9)
  a fatty acyl-[ACP] + malonyl-[ACP] + H(+) = a 3-oxoacyl-[ACP] + holo-[ACP] + CO2 [RHEA:22836]
  (3Z)-decenoyl-[ACP] + malonyl-[ACP] + H(+) = 3-oxo-(5Z)-dodecenoyl-[ACP] + holo-[ACP] + CO2 [RHEA:54940]
Member: beta-ketoacyl-[acyl-carrier-protein] synthase I (EC 2.3.1.41); beta-ketoacyl-[acyl-carrier-protein] synthase II (EC 2.3.1.179). Genes: GA0061071_103395 (A0A1C4AWN4), GA0061071_11036 (A0A1C4D335)
  a fatty acyl-[ACP] + malonyl-[ACP] + H(+) = a 3-oxoacyl-[ACP] + holo-[ACP] + CO2 [RHEA:22836]
  (9Z)-hexadecenoyl-[ACP] + malonyl-[ACP] + H(+) = 3-oxo-(11Z)-octadecenoyl-[ACP] + holo-[ACP] + CO2 [RHEA:55040]
Member: [acyl-carrier-protein] S-malonyltransferase (EC 2.3.1.39). Genes: GA0061071_11039 (A0A1C4D3B0), GA0061071_11917 (A0A1C4E8F1)
  holo-[ACP] + malonyl-CoA = malonyl-[ACP] + CoA [RHEA:41792]
Other members. Genes: GA0061071_10172 (A0A1C3YRG4), GA0061071_106212 (A0A1C4C2U3), GA0061071_106215 (A0A1C4C322), acpP (GA0061071_106224, A0A1C4C3F5), acpP (GA0061071_11037, A0A1C4D307), GA0061071_11863 (A0A1C4E7A6)
